# Pyruvate metabolism - Vibrio furnissii
KEGG pathway vfu00620
Organism: Vibrio furnissii (Prokaryotes > Bacteria > other Gammaproteobacteria > Vibrio)
Projected from a reference pathway through KEGG orthologs, so not all of it need apply to this organism.
Class: Metabolism > Carbohydrate metabolism

Pyruvate oxidation, pyruvate => acetyl-CoA (module M00307, complete in this genome)
1. Pyruvate + Thiamin diphosphate => 2-(alpha-Hydroxyethyl)thiamine diphosphate. Pyruvate + Thiamin diphosphate <=> 2-(alpha-Hydroxyethyl)thiamine diphosphate + CO2 (R00014, EC 1.2.4.1). Catalysed by pyruvate dehydrogenase E1 component: vfu_A00880.
2. 2-(alpha-Hydroxyethyl)thiamine diphosphate + Enzyme N6-(lipoyl)lysine <=> [Dihydrolipoyllysine-residue acetyltransferase] S-acetyldihydrolipoyllysine + Thiamin diphosphate (R03270, EC 1.2.4.1). Catalysed by pyruvate dehydrogenase E1 component: vfu_A00880.
3. [Dihydrolipoyllysine-residue acetyltransferase] S-acetyldihydrolipoyllysine <=> Acetyl-CoA + Enzyme N6-(dihydrolipoyl)lysine. Acetyl-CoA + Enzyme N6-(dihydrolipoyl)lysine <=> CoA + [Dihydrolipoyllysine-residue acetyltransferase] S-acetyldihydrolipoyllysine (R02569, EC 2.3.1.12). Catalysed by pyruvate dehydrogenase E2 component (dihydrolipoyllysine-residue acetyltransferase): vfu_A00881.
* Alternative to steps 1-3: Pyruvate => Acetyl-CoA. Pyruvate + CoA + NAD+ <=> Acetyl-CoA + CO2 + NADH + H+ (R00209, EC 1.2.1.104). Catalysed by pyruvate dehydrogenase E1 component: vfu_A00880; dihydrolipoyl dehydrogenase: vfu_B00911, vfu_A00882; pyruvate dehydrogenase E2 component (dihydrolipoyllysine-residue acetyltransferase): vfu_A00881.
4. Enzyme N6-(dihydrolipoyl)lysine <=> Enzyme N6-(lipoyl)lysine. Enzyme N6-(dihydrolipoyl)lysine + NAD+ <=> Enzyme N6-(lipoyl)lysine + NADH + H+ (R07618, EC 1.8.1.4). Catalysed by dihydrolipoyl dehydrogenase: vfu_B00911, vfu_A00882.

Phosphate acetyltransferase-acetate kinase pathway, acetyl-CoA => acetate (module M00579, complete in this genome)
1. Acetyl-CoA <=> Acetyl phosphate. Acetyl-CoA + Orthophosphate <=> CoA + Acetyl phosphate (R00230, EC 2.3.1.8). Catalysed by phosphate acetyltransferase: vfu_A01541; putative phosphotransacetylase: vfu_A00324.
2. Acetyl phosphate <=> Acetate. ATP + Acetate <=> ADP + Acetyl phosphate (R00315, EC 2.7.2.1). Catalysed by acetate kinase: vfu_B00489, vfu_A01542.

CAM (Crassulacean acid metabolism), dark (module M00168, complete in this genome)
1. Phosphoenolpyruvate + CO2 => Oxaloacetate. Orthophosphate + Oxaloacetate <=> H2O + Phosphoenolpyruvate + CO2 (R00345, EC 4.1.1.31). Catalysed by phosphoenolpyruvate carboxylase: vfu_A00618.
2. Oxaloacetate <=> (S)-Malate. (S)-Malate + NAD+ <=> Oxaloacetate + NADH + H+ (R00342, EC 1.1.1.37). Catalysed by malate dehydrogenase: vfu_A03084.

Further reactions
* (S)-Malate <=> Pyruvate + CO2. (S)-Malate + NADP+ <=> Pyruvate + CO2 + NADPH + H+ (R00216, EC 1.1.1.40). Catalysed by malate dehydrogenase (oxaloacetate-decarboxylating)(NADP+): vfu_A00584.
* Pyruvate <=> Phosphoenolpyruvate. ATP + Pyruvate + H2O <=> AMP + Phosphoenolpyruvate + Orthophosphate (R00199, EC 2.7.9.2). Catalysed by pyruvate, water dikinase: vfu_B00818.
* Phosphoenolpyruvate => Pyruvate. ATP + Pyruvate <=> ADP + Phosphoenolpyruvate (R00200, EC 2.7.1.40). Catalysed by pyruvate kinase: vfu_A01324, vfu_A03026.
* Acetyl phosphate => Acetate. Acetyl phosphate + H2O <=> Acetate + Orthophosphate (R00317, EC 3.6.1.7). Catalysed by acylphosphatase: vfu_A02012.
* Acetyl-CoA + Formate <=> Pyruvate. Acetyl-CoA + Formate <=> CoA + Pyruvate (R00212, EC 2.3.1.54). Catalysed by formate C-acetyltransferase: vfu_A02372, vfu_A02584.
* Acetate <=> Acetyl adenylate. ATP + Acetate <=> Diphosphate + Acetyl adenylate (R00316, EC 6.2.1.1). Catalysed by acetyl-CoA synthetase: vfu_A00066.
* Acetyl adenylate <=> Acetyl-CoA. Acetyl adenylate + CoA <=> AMP + Acetyl-CoA (R00236, EC 6.2.1.1). Catalysed by acetyl-CoA synthetase: vfu_A00066.
* Acetyl-CoA => Acetoacetyl-CoA. 2 Acetyl-CoA <=> CoA + Acetoacetyl-CoA (R00238, EC 2.3.1.9). Catalysed by acetyl-CoA C-acetyltransferase: vfu_B00320, vfu_B01428.
* Acetyl-CoA => (S)-Malate. (S)-Malate + CoA <=> Acetyl-CoA + H2O + Glyoxylate (R00472, EC 2.3.3.9). Catalysed by malate synthase: vfu_A02800.
* (S)-Malate <=> Pyruvate. (S)-Malate + NAD+ <=> Pyruvate + CO2 + NADH + H+ (R00214, EC 1.1.1.38). Catalysed by malate dehydrogenase (oxaloacetate-decarboxylating): vfu_A01702, vfu_A02184.
* Acetyl-CoA => Malonyl-CoA. ATP + Acetyl-CoA + HCO3- <=> ADP + Orthophosphate + Malonyl-CoA (R00742, EC 6.4.1.2). Catalysed by acetyl-CoA carboxylase, biotin carboxylase subunit: vfu_A00069; acetyl-CoA carboxylase carboxyl transferase subunit alpha: vfu_A01085; acetyl-CoA carboxylase carboxyl transferase subunit beta: vfu_B00914, vfu_A02601; acetyl-CoA carboxylase biotin carboxyl carrier protein: vfu_A00068.
* Acetyl-CoA <=> Acetate. Acetyl-CoA + Propanoate <=> Acetate + Propanoyl-CoA (R00928, EC 2.8.3.1). Catalysed by propionate CoA-transferase: vfu_B01435.
* Acetyl-CoA => alpha-Isopropylmalate. alpha-Isopropylmalate + CoA <=> Acetyl-CoA + 3-Methyl-2-oxobutanoic acid + H2O (R01213, EC 2.3.3.13). Catalysed by 2-isopropylmalate synthase: vfu_A00808, vfu_B00735.
* (R)-Lactate => Pyruvate. (R)-Lactate + Acceptor <=> Pyruvate + Reduced acceptor (R00297, EC 1.1.99.6). Catalysed by D-lactate dehydrogenase: vfu_B00816.
* (R)-Lactate <=> Pyruvate. (R)-Lactate + NAD+ <=> Pyruvate + NADH + H+ (R00704, EC 1.1.1.28). Catalysed by D-lactate dehydrogenase: vfu_B00666.
* Oxaloacetate <=> Phosphoenolpyruvate. ATP + Oxaloacetate <=> ADP + Phosphoenolpyruvate + CO2 (R00341, EC 4.1.1.49). Catalysed by phosphoenolpyruvate carboxykinase (ATP): vfu_A00506.
* Phosphoenolpyruvate => Pyruvate. Nucleoside triphosphate + Pyruvate <=> NDP + Phosphoenolpyruvate (R02320, EC 2.7.1.40). Catalysed by pyruvate kinase: vfu_A01324, vfu_A03026.
* Oxaloacetate => Pyruvate. Oxaloacetate + 2 Sodium cation <=> Pyruvate + CO2 + 2 Sodium cation (R12212, EC 7.2.4.2). Catalysed by oxaloacetate decarboxylase (Na+ extruding) subunit alpha: vfu_A02972; oxaloacetate decarboxylase (Na+ extruding) subunit gamma: vfu_A02973; carboxybiotin decarboxylase: vfu_A02971.
* (S)-Malate <=> Fumarate. (S)-Malate <=> Fumarate + H2O (R01082, EC 4.2.1.2). Catalysed by fumarate hydratase, class I: vfu_A01783; fumarate hydratase, class II: vfu_A01671.
* Fumarate => Succinate. Quinone + Succinate <=> Hydroquinone + Fumarate (R02164, EC 1.3.5.1). Catalysed by succinate dehydrogenase flavoprotein subunit: vfu_A00611; succinate dehydrogenase iron-sulfur subunit: vfu_A00610; succinate dehydrogenase subunit C: vfu_A00609; succinate dehydrogenase subunit D: vfu_A00608.
* (S)-Lactate => Pyruvate. (S)-Lactate + 2 Ferricytochrome c <=> Pyruvate + 2 Ferrocytochrome c + 2 H+ (R00196, EC 1.1.2.3). Catalysed by L-lactate dehydrogenase (cytochrome): vfu_B00815.
* (S)-Lactate <=> Pyruvate. (S)-Lactate + NAD+ <=> Pyruvate + NADH + H+ (R00703, EC 1.1.1.27). Catalysed by L-lactate dehydrogenase: vfu_A01845.
* Ethanol <=> Acetaldehyde. Ethanol + NADP+ <=> Acetaldehyde + NADPH + H+ (R00746, EC 1.1.1.2). Catalysed by alcohol dehydrogenase (NADP+): vfu_B00262.
* Acetaldehyde <=> Acetyl-CoA. Acetaldehyde + CoA + NAD+ <=> Acetyl-CoA + NADH + H+ (R00228, EC 1.2.1.10). Catalysed by acetaldehyde dehydrogenase (acetylating): vfu_A00330; acetaldehyde dehydrogenase / alcohol dehydrogenase: vfu_A01296; acetaldehyde dehydrogenase: vfu_A01972.
* Acetaldehyde <=> Acetate. Acetaldehyde + NADP+ + H2O <=> Acetate + NADPH + H+ (R00711, EC 1.2.1.-). Catalysed by aldehyde dehydrogenase: vfu_B00564.
* Ethanol <=> Acetaldehyde. Ethanol + NAD+ <=> Acetaldehyde + NADH + H+ (R00754, EC 1.1.1.1). Catalysed by S-(hydroxymethyl)glutathione dehydrogenase / alcohol dehydrogenase: vfu_A02719; acetaldehyde dehydrogenase / alcohol dehydrogenase: vfu_A01296; alcohol dehydrogenase: vfu_B01416.
* (R)-S-Lactoylglutathione => (R)-Lactate. (R)-S-Lactoylglutathione + H2O <=> Glutathione + (R)-Lactate (R01736, EC 3.1.2.6). Catalysed by hydroxyacylglutathione hydrolase: vfu_A01091, vfu_A01751.
* (R)-S-Lactoylglutathione <=> Methylglyoxal. (R)-S-Lactoylglutathione <=> Glutathione + Methylglyoxal (R02530, EC 4.4.1.5). Catalysed by lactoylglutathione lyase: vfu_A02592.

Other genes on the map
* vfu_B00592: Lactate dehydrogenase [K00090; EC 1.1.1.79, 1.1.1.81, 1.1.1.215]

Compounds on the reference map, across all species
Pyruvate; Acetyl-CoA; Acetate; Oxaloacetate; Succinate; Formate; Thiamin diphosphate; Phosphoenolpyruvate; Malonyl-CoA; Acetaldehyde; Fumarate; (S)-Malate; (S)-Lactate; Acetyl phosphate; (R)-Lactate; Acetoacetyl-CoA; (S)-Lactaldehyde; Ethanol; Methylglyoxal; (R)-Lactaldehyde; (R)-2-Hydroxybutane-1,2,4-tricarboxylate; (R)-2-Ethylmalate; alpha-Isopropylmalate; Acetylenedicarboxylate; (R)-S-Lactoylglutathione; 2-Hydroxyethylenedicarboxylate; 2-(alpha-Hydroxyethyl)thiamine diphosphate; Acetyl adenylate; 2-Propylmalate; Enzyme N6-(lipoyl)lysine; Enzyme N6-(dihydrolipoyl)lysine; [Dihydrolipoyllysine-residue acetyltransferase] S-acetyldihydrolipoyllysine

Modules complete in this genome
* Phosphate acetyltransferase-acetate kinase pathway, acetyl-CoA => acetate (M00579)
* CAM (Crassulacean acid metabolism), dark (M00168)
* Pyruvate oxidation, pyruvate => acetyl-CoA (M00307)

Related pathways
* Glycolysis / Gluconeogenesis; Citrate cycle (TCA cycle); Fatty acid biosynthesis; Alanine, aspartate and glutamate metabolism; Glycine, serine and threonine metabolism; Valine, leucine and isoleucine biosynthesis; Lysine biosynthesis; Glyoxylate and dicarboxylate metabolism; Propanoate metabolism; Butanoate metabolism; Nicotinate and nicotinamide metabolism
